KBase model GCF_000017185.1: Thiamine metabolism
Organism: Methanococcus aeolicus Nankai-3
5 reactions and 2 genes.
The model file names no subsystems; reactions are grouped by the subsystem or pathway that their identifiers have in BiGG, VMH, KEGG or MetaCyc, so a group may be only a fragment of its pathway.

1. ATP:4-amino-5-hydroxymethyl-2-methylpyrimidine 5-phosphotransferase (rxn02484_c0), EC 2.7.1.49
   ATP + Toxopyrimidine <-> ADP + H+ + 4-Amino-5-phosphomethyl-2-methylpyrimidine  (cytosol)
   Genes: MAEO_RS02290

2. ATP:4-amino-2-methyl-5-phosphomethylpyrimidine phosphotransferase (rxn03108_c0), EC 2.7.4.7
   ATP + H+ + 4-Amino-5-phosphomethyl-2-methylpyrimidine <-> ADP + 4-Amino-2-methyl-5-diphosphomethylpyrimidine  (cytosol)
   Genes: MAEO_RS02290

3. 2-methyl-4-amino-5-hydroxymethylpyrimidine-diphosphate:4-methyl-5-(2-phosphoethyl)-thiazole 2-methyl-4-aminopyridine-5-methenyltransferase (rxn02305_c0), EC 2.5.1.3
   4-Methyl-5--2-phosphoethyl-thiazole + 4-Amino-2-methyl-5-diphosphomethylpyrimidine <-> PPi + Thiamine phosphate  (cytosol)
   Genes: MAEO_RS02290

4. ATP:thiamin-phosphate phosphotransferase (rxn00438_c0), EC 2.7.4.16
   ATP + H+ + Thiamine phosphate <-> ADP + TPP  (cytosol)
   Genes: thiL

5. 1-Deoxy-D-xylulose-5-phosphate pyruvate-lyase (carboxylating) (rxn03909_c0), EC 2.2.1.7
   Pyruvate + H+ + Glyceraldehyde3-phosphate -> CO2 + 1-deoxy-D-xylulose5-phosphate  (cytosol)